EMBL GEMs Microbacterium ketosireducens DSM 12510: 4 hydroxyphenylacetate catabolism
Organism: Microbacterium ketosireducens DSM 12510
7 reactions and 7 genes.
The model file names no subsystems; reactions are grouped by the subsystem or pathway that their identifiers have in BiGG, VMH, KEGG or MetaCyc, so a group may be only a fragment of its pathway.

1. 4 hydroxyphenylacetate 3 monooxygenase FADH2 (4HOXPACMOF), EC 1.14.14.9
   FADH2 + O2 + 4-Hydroxyphenylacetate => FAD + H2O + 3-4-Dihydroxyphenylacetate  (cytosol)
   Genes: WP_084613310.1

2. 3 4 dihydroxyphenylacetate 2 3 dioxygenase (DHPDO), EC 1.13.11.15
   O2 + 3-4-Dihydroxyphenylacetate => H+ + 2-Hydroxy-5-carboxymethylmuconate-Semialdehyde  (cytosol)

3. 4 carboxy 2 hydroxymuconate 6 semialdehyde dehydrogenase (CMCMSAD), EC 1.2.1.60
   H2O + NAD+ + 2-Hydroxy-5-carboxymethylmuconate-Semialdehyde => 2 H+ + NADH + 5-Carboxymethyl-2-hydroxymuconate  (cytosol)
   Genes: WP_045275892.1

4. 4 hydroxyphenylacetate 3 monooxygenase nadh (HPA3MO), EC 1.14.14.9
   H+ + NADH + O2 + 4-Hydroxyphenylacetate => H2O + NAD+ + 3-4-Dihydroxyphenylacetate  (cytosol)
   Genes: WP_084613310.1 or WP_084613801.1

5. 5 carboxy 2 oxohept 3 enedioate decarboxylation (OPTCCL)
   H+ + 5-Carboxy-2-oxohept-3-enedioate => CO2 + 2-Hydroxyhepta-2-4-dienedioate  (cytosol)
   Genes: WP_045276287.1 or WP_052682465.1

6. 2hh24dd hydratase (2HH24DDH)
   H2O + 2-Hydroxyhepta-2-4-dienedioate => 4-Hydroxy-2-ketopimelate  (cytosol)
   Genes: WP_045275841.1

7. 4h2kpi Lyase (4H2KPILY), EC 4.1.2.52
   4-Hydroxy-2-ketopimelate => Pyruvate + Succinic semialdehyde  (cytosol)
   Genes: WP_045275842.1

Genes: WP_045275841.1, WP_045275842.1, WP_084613310.1, WP_045275892.1, WP_084613801.1, WP_045276287.1, WP_052682465.1